# C.cajan_40877 targets

Organism: Cajanus cajan
Source: PlantRegMap
Method: promoter motif matches that lie in conserved elements or pass the FunTFBS conservation filter

Targets with a functional binding site (FunTFBS) (14):
C.cajan_08096 C.cajan_03886 C.cajan_36786 C.cajan_43840 C.cajan_23705 C.cajan_15868 C.cajan_21248 C.cajan_07640 C.cajan_11272 C.cajan_15352 C.cajan_33620 C.cajan_01782 C.cajan_17579 C.cajan_11969

Targets with a motif in a conserved element (107):
C.cajan_01040 C.cajan_01705 C.cajan_01706 C.cajan_01726 C.cajan_02253 C.cajan_02271 C.cajan_02305 C.cajan_02503 C.cajan_03018 C.cajan_03102 C.cajan_03573 C.cajan_03979 C.cajan_05155 C.cajan_05549 C.cajan_05805 C.cajan_06267 C.cajan_06268 C.cajan_07327 C.cajan_08205 C.cajan_08277 C.cajan_08549 C.cajan_08970 C.cajan_09901 C.cajan_09974 C.cajan_10120
C.cajan_10165 C.cajan_10286 C.cajan_11597 C.cajan_11942 C.cajan_12254 C.cajan_12683 C.cajan_12873 C.cajan_13641 C.cajan_14114 C.cajan_14499 C.cajan_14607 C.cajan_17021 C.cajan_17200 C.cajan_17218 C.cajan_17872 C.cajan_18343 C.cajan_18650 C.cajan_18734 C.cajan_18757 C.cajan_19581 C.cajan_20039 C.cajan_20280 C.cajan_20560 C.cajan_20761 C.cajan_20776
C.cajan_21215 C.cajan_21530 C.cajan_22027 C.cajan_22766 C.cajan_22873 C.cajan_22978 C.cajan_22994 C.cajan_23837 C.cajan_24650 C.cajan_24755 C.cajan_24772 C.cajan_24852 C.cajan_25003 C.cajan_25470 C.cajan_26107 C.cajan_26209 C.cajan_26473 C.cajan_26949 C.cajan_27249 C.cajan_27312 C.cajan_28145 C.cajan_28600 C.cajan_29100 C.cajan_29743 C.cajan_30134
C.cajan_30688 C.cajan_30996 C.cajan_31482 C.cajan_31874 C.cajan_32816 C.cajan_32821 C.cajan_32987 C.cajan_33597 C.cajan_35404 C.cajan_35468 C.cajan_36134 C.cajan_36592 C.cajan_37578 C.cajan_38000 C.cajan_38078 C.cajan_38595 C.cajan_38601 C.cajan_38876 C.cajan_39983 C.cajan_40507 C.cajan_40845 C.cajan_41528 C.cajan_41844 C.cajan_42695 C.cajan_43161
C.cajan_43610 C.cajan_43923 C.cajan_45118 C.cajan_45392 C.cajan_45899 C.cajan_46853 C.cajan_48036
